Organism: Leishmania infantum. Proteins placed by automatic annotation (unreviewed entries).

Sub-pathway: CTP from UDP
Step 2 of 2: CTP synthase (glutamine hydrolyzing) (EC 6.3.4.2). Genes: LINJ_20_0630 (A4HYQ5)
  UTP + L-glutamine + ATP + H2O = CTP + L-glutamate + ADP + phosphate + 2 H(+) [RHEA:26426]

Pathway: CTP biosynthesis via de novo pathway (pyrimidine metabolism) in Leishmania infantum.
